MapMan bin: Cell division > cell cycle organisation > sister chromatid separation > cohesin establishment > cohesin cofactor (WAPL)
Species: Oryza sativa Japonica Group
Database: MapMan bin assignment (MapMan store resource 541)
Identifier: 13.2.5.3.1
Parent bin: Cell division > cell cycle organisation > sister chromatid separation > cohesin establishment

Genes assigned to this bin (1):
- LOC4349005 (wings apart-like protein 2)
